Organism: Corynebacterium genitalium ATCC 33030. Proteins placed by automatic annotation (unreviewed entries).

Member: D-alanine--D-alanine ligase (EC 6.3.2.4). Genes: ddl (HMPREF0291_11748, D7WD60)
  2 D-alanine + ATP = D-alanyl-D-alanine + ADP + phosphate + H(+) [RHEA:11224]
Member: UDP-N-acetylmuramate dehydrogenase (EC 1.3.1.98). Genes: murB (HMPREF0291_10358, D7WB69)
  UDP-N-acetyl-alpha-D-muramate + NADP(+) = UDP-N-acetyl-3-O-(1-carboxyvinyl)-alpha-D-glucosamine + NADPH + H(+) [RHEA:12248]
Member: glutamate racemase (EC 5.1.1.3). Genes: murI (HMPREF0291_11007, D7WBZ8)
  L-glutamate = D-glutamate [RHEA:12813]
Member: UDP-N-acetylmuramoyl-L-alanine--D-glutamate ligase (EC 6.3.2.9). Genes: murD (HMPREF0291_11255, D7WEM1)
  UDP-N-acetyl-alpha-D-muramoyl-L-alanine + D-glutamate + ATP = UDP-N-acetyl-alpha-D-muramoyl-L-alanyl-D-glutamate + ADP + phosphate + H(+) [RHEA:16429]
Member: UDP-N-acetylmuramate--L-alanine ligase (EC 6.3.2.8). Genes: murC (HMPREF0291_11258, D7WEM4)
  UDP-N-acetyl-alpha-D-muramate + L-alanine + ATP = UDP-N-acetyl-alpha-D-muramoyl-L-alanine + ADP + phosphate + H(+) [RHEA:23372]
Member: UDP-N-acetylmuramoyl-L-alanyl-D-glutamate--2,6-diaminopimelate ligase (EC 6.3.2.13). Genes: murE (HMPREF0291_11252, D7WEL8)
  UDP-N-acetyl-alpha-D-muramoyl-L-alanyl-D-glutamate + meso-2,6-diaminopimelate + ATP = UDP-N-acetyl-alpha-D-muramoyl-L-alanyl-gamma-D-glutamyl-meso-2,6-diaminopimelate + ADP + phosphate + H(+) [RHEA:23676]
Member: peptidoglycan glycosyltransferase (EC 2.4.99.28). Genes: HMPREF0291_11256 (D7WEM2)
  [GlcNAc-(1->4)-Mur2Ac(oyl-L-Ala-gamma-D-Glu-L-Lys-D-Ala-D-Ala)](n)-di-trans,octa-cis-undecaprenyl diphosphate + beta-D-GlcNAc-(1->4)-Mur2Ac(oyl-L-Ala-gamma-D-Glu-L-Lys-D-Ala-D-Ala)-di-trans,octa-cis-undecaprenyl diphosphate = [GlcNAc-(1->4)-Mur2Ac(oyl-L-Ala-gamma-D-Glu-L-Lys-D-Ala-D-Ala)](n+1)-di-trans,octa-cis-undecaprenyl diphosphate + di-trans,octa-cis-undecaprenyl diphosphate + H(+) [RHEA:23708]
Member: UDP-N-acetylmuramoyl-tripeptide--D-alanyl-D-alanine ligase (EC 6.3.2.10). Genes: murF (HMPREF0291_11253, D7WEL9)
  D-alanyl-D-alanine + UDP-N-acetyl-alpha-D-muramoyl-L-alanyl-gamma-D-glutamyl-meso-2,6-diaminopimelate + ATP = UDP-N-acetyl-alpha-D-muramoyl-L-alanyl-gamma-D-glutamyl-meso-2,6-diaminopimeloyl-D-alanyl-D-alanine + ADP + phosphate + H(+) [RHEA:28374]
Member: phospho-N-acetylmuramoyl-pentapeptide-transferase (EC 2.7.8.13). Genes: mraY (HMPREF0291_11254, D7WEM0)
  UDP-N-acetyl-alpha-D-muramoyl-L-alanyl-gamma-D-glutamyl-meso-2,6-diaminopimeloyl-D-alanyl-D-alanine + di-trans,octa-cis-undecaprenyl phosphate = di-trans,octa-cis-undecaprenyl diphospho-N-acetyl-alpha-D-muramoyl-L-alanyl-D-glutamyl-meso-2,6-diaminopimeloyl-D-alanyl-D-alanine + UMP [RHEA:28386]
Member: undecaprenyldiphospho-muramoylpentapeptide beta-N-acetylglucosaminyltransferase (EC 2.4.1.227). Genes: murG (HMPREF0291_11257, D7WEM3)
  di-trans,octa-cis-undecaprenyl diphospho-N-acetyl-alpha-D-muramoyl-L-alanyl-D-glutamyl-meso-2,6-diaminopimeloyl-D-alanyl-D-alanine + UDP-N-acetyl-alpha-D-glucosamine = di-trans,octa-cis-undecaprenyl diphospho-[N-acetyl-alpha-D-glucosaminyl-(1->4)]-N-acetyl-alpha-D-muramoyl-L-alanyl-D-glutamyl-meso-2,6-diaminopimeloyl-D-alanyl-D-alanine + UDP + H(+) [RHEA:31227]
Member: lipid II isoglutaminyl synthase (glutamine-hydrolyzing) (EC 6.3.5.13); glutaminase (EC 3.5.1.2). Genes: gatD (HMPREF0291_10449, D7WBG0)
  beta-D-GlcNAc-(1->4)-Mur2Ac(oyl-L-Ala-gamma-D-Glu-L-Lys-D-Ala-D-Ala)-di-trans,octa-cis-undecaprenyl diphosphate + L-glutamine + ATP + H2O = beta-D-GlcNAc-(1->4)-Mur2Ac(oyl-L-Ala-D-isoglutaminyl-L-Lys-D-Ala-D-Ala)-di-trans,octa-cis-undecaprenyl diphosphate + L-glutamate + ADP + phosphate + H(+) [RHEA:57928]
  L-glutamine + H2O = L-glutamate + NH4(+) [RHEA:15889]
Member: lipid II isoglutaminyl synthase (glutamine-hydrolyzing) (EC 6.3.5.13). Genes: murT (HMPREF0291_10448, D7WBF9)
  beta-D-GlcNAc-(1->4)-Mur2Ac(oyl-L-Ala-gamma-D-Glu-L-Lys-D-Ala-D-Ala)-di-trans,octa-cis-undecaprenyl diphosphate + L-glutamine + ATP + H2O = beta-D-GlcNAc-(1->4)-Mur2Ac(oyl-L-Ala-D-isoglutaminyl-L-Lys-D-Ala-D-Ala)-di-trans,octa-cis-undecaprenyl diphosphate + L-glutamate + ADP + phosphate + H(+) [RHEA:57928]
  beta-D-GlcNAc-(1->4)-Mur2Ac(oyl-L-Ala-gamma-D-O-P-Glu-L-Lys-D-Ala-D-Ala)-di-trans,octa-cis-undecaprenyl diphosphate + NH4(+) = beta-D-GlcNAc-(1->4)-Mur2Ac(oyl-L-Ala-D-isoglutaminyl-L-Lys-D-Ala-D-Ala)-di-trans,octa-cis-undecaprenyl diphosphate + phosphate + H(+) [RHEA:57932]
  beta-D-GlcNAc-(1->4)-Mur2Ac(oyl-L-Ala-gamma-D-Glu-L-Lys-D-Ala-D-Ala)-di-trans,octa-cis-undecaprenyl diphosphate + ATP = beta-D-GlcNAc-(1->4)-Mur2Ac(oyl-L-Ala-gamma-D-O-P-Glu-L-Lys-D-Ala-D-Ala)-di-trans,octa-cis-undecaprenyl diphosphate + ADP [RHEA:59488]
Other members. Genes: HMPREF0291_10228 (D7WAT9), HMPREF0291_11019 (D7WC10)

Pathway: peptidoglycan biosynthesis (cell wall biogenesis) in Corynebacterium genitalium ATCC 33030.
